MapMan bin: Lipid metabolism > lipid trafficking > endoplasmic reticulum-plastid lipid transfer
Species: Brachypodium distachyon
Database: MapMan bin assignment (PLAZA 5.0)
Identifier: 5.8.2
Parent bin: Lipid metabolism > lipid trafficking
Child terms with annotated genes: Lipid metabolism > lipid trafficking > endoplasmic reticulum-plastid lipid transfer > phospholipid transverse translocation (18); Lipid metabolism > lipid trafficking > endoplasmic reticulum-plastid lipid transfer > TGD lipid importer complex (5); Lipid metabolism > lipid trafficking > endoplasmic reticulum-plastid lipid transfer > lipid trafficking cofactor (TGD4) (1); Lipid metabolism > lipid trafficking > endoplasmic reticulum-plastid lipid transfer > lipid trafficking cofactor (TGD5) (1); Lipid metabolism > lipid trafficking > endoplasmic reticulum-plastid lipid transfer > long-chain acyl-CoA synthetase (LACS9) (4)

Lipid metabolism > lipid trafficking > endoplasmic reticulum-plastid lipid transfer > phospholipid transverse translocation (18):
LOC100825737, LOC100844509, LOC100830179, LOC100830497, LOC100837668, LOC100827847, LOC100833584, LOC100838453, LOC100827813, LOC100839368, LOC100843644, LOC100842410, LOC100836682, LOC100833680, LOC100844726, LOC100846736, LOC100837629, LOC100821898

Lipid metabolism > lipid trafficking > endoplasmic reticulum-plastid lipid transfer > TGD lipid importer complex (5):
- LOC100822073 (protein TRIGALACTOSYLDIACYLGLYCEROL 3, chloroplastic)
- LOC100835074 (protein TRIGALACTOSYLDIACYLGLYCEROL 2, chloroplastic)
- LOC100829516 (protein TRIGALACTOSYLDIACYLGLYCEROL 2, chloroplastic)
- Bradi2g36316
- LOC100837840 (protein TRIGALACTOSYLDIACYLGLYCEROL 1, chloroplastic)

Lipid metabolism > lipid trafficking > endoplasmic reticulum-plastid lipid transfer > lipid trafficking cofactor (TGD4) (1):
- LOC100827567 (protein TRIGALACTOSYLDIACYLGLYCEROL 4, chloroplastic)

Lipid metabolism > lipid trafficking > endoplasmic reticulum-plastid lipid transfer > lipid trafficking cofactor (TGD5) (1):
LOC100824320

Lipid metabolism > lipid trafficking > endoplasmic reticulum-plastid lipid transfer > long-chain acyl-CoA synthetase (LACS9) (4):
- LOC100825157 (long chain acyl-CoA synthetase 9, chloroplastic)
- LOC100828025 (long chain acyl-CoA synthetase 8)
- LOC100838033 (long chain acyl-CoA synthetase 9, chloroplastic)
- LOC100842259 (long chain acyl-CoA synthetase 8)
